# T cell receptor signaling pathway - Leopardus geoffroyi (Geoffroy's cat)
KEGG pathway lgf04660
Organism: Leopardus geoffroyi (Geoffroy's cat) (Eukaryotes > Animals > Mammals > Carnivora)
Genes are placed on KEGG's reference pathway by orthology. The organism may not use every step.
Class: Organismal Systems > Immune system

[Interactions and regulation (reference wiring, genes placed by orthology)]
* PTPRC activates LCK and FYN by dephosphorylation.
* FYN activates LCK and 123580685 [ZAP70] by phosphorylation.
* LCK activates 123580685 [ZAP70] by phosphorylation.
* 123580685 [ZAP70] binds CD247 and DLG1.
* 123580685 [ZAP70] activates MAPK12 group (MAPK12, MAPK11, MAPK14, MAPK13), LAT and LCP2 by phosphorylation.
* CD247 binds FYN (phosphorylation).
* DLG1 binds MAPK12 group.
* MAPK12 group indirectly activates NFATC2/NFATC1/NFATC3.
* NFATC2/NFATC1/NFATC3 induces expression of IL2, IL4, IL5, IL10, IFNG, CSF2, TNF and CDK4.
* LAT binds GRAP2.
* GRAP2 binds LCP2.
* CD4/CD8A/CD8B binds LCK.
* CD3E binds FYN (phosphorylation).
* CBLB inhibits LCK and FYN by ubiquitination.
* CBLB inhibits 123580685 [ZAP70] by ubiquitination.
* NCK1 binds LCP2.
* NCK1 activates PAK1 group (PAK1, PAK2, PAK3, PAK5, 123583176 [PAK6]) by phosphorylation.
* GRB2 binds LAT.
* GRB2 activates SOS1/SOS2.
* SOS1/SOS2 activates RASGRP1.
* RASGRP1 activates HRAS/KRAS/NRAS.
* HRAS/KRAS/NRAS acts indirectly on FOS/JUN.
* HRAS/KRAS/NRAS activates RAF1.
* RAF1 activates MAP2K1/MAP2K2 by phosphorylation.
* MAP2K1/MAP2K2 activates MAPK1/MAPK3 by phosphorylation.
* MAPK1/MAPK3 activates FOS/JUN by phosphorylation.
* FOS/JUN induces expression of IL2, IL4, IL5, IL10, IFNG, CSF2, TNF and CDK4.
* ITK/TEC binds LCP2.
* ITK/TEC activates VAV2/VAV3/VAV1 and PLCG1 by phosphorylation.
* VAV2/VAV3/VAV1 binds LCP2.
* VAV2/VAV3/VAV1 activates CDC42/RHOA/123588740 [CDC42].
* PLCG1 binds LCP2 and LAT.
* PLCG1 is linked to PRKCQ and RASGRP1 via Diacylglycerol.
* PLCG1 activates D-myo-Inositol 1,4,5-trisphosphate.
* PRKCQ activates MAP3K7.
* PRKCQ activates CARD11 by phosphorylation.
* MAP3K7 activates IKBKB by phosphorylation.
* IKBKB phosphorylates NFKBIB/NFKBIA.
* NFKBIB/NFKBIA dissociates from NFKB1/RELA.
* NFKB1/RELA induces expression of IL2, IL4, IL5, IL10, IFNG, CSF2, TNF and CDK4.
* Calcium cation activates PPP3CB group (PPP3CB, PPP3CC, PPP3CA, PPP3R1, PPP3R2).
* PPP3CB group activates NFATC2/NFATC1/NFATC3 by dephosphorylation.
* PTPN6/PTPN11/123596990 [PTPN11] binds PDCD1 and CTLA4.
* PTPN6/PTPN11/123596990 [PTPN11] inhibits 123580685 [ZAP70], CD247 and PIK3CD group (PIK3CD, PIK3CA, PIK3CB, PIK3R1, PIK3R2, 123597809 [PIK3R1_2_3]) by dephosphorylation.
* PDCD1 activates PPP2CB group (PPP2CB, PPP2CA, PPP2R1A, PPP2R1B, PPP2R2D, PPP2R2A, PPP2R2C, PPP2R2B, PPP2R3C, PPP2R3A, PPP2R5E, PPP2R5C, PPP2R5A, PPP2R5B, PPP2R5D, 123594899 [PPP2R3]).
* PPP2CB group inhibits AKT2/AKT1/AKT3 by dephosphorylation.
* AKT2/AKT1/AKT3 inhibits GSK3B by phosphorylation.
* AKT2/AKT1/AKT3 activates MAP3K8 by phosphorylation.
* MAP3K8 activates MAP3K14 by phosphorylation.
* MAP3K14 activates the complex of IKBKB + IKBKG + CHUK by phosphorylation.
* GSK3B inhibits NFATC2/NFATC1/NFATC3 by phosphorylation.
* PIK3CD group is linked to AKT2/AKT1/AKT3 via Phosphatidylinositol-3,4,5-trisphosphate.
* PIK3CD group is linked to PDPK1 (relation type not given).
* PDPK1 activates AKT2/AKT1/AKT3 by phosphorylation.
* BCL10 binds MAP3K7.
* The complex of MALT1 + BCL10 + CARD11 activates IKBKG by ubiquitination.
* MAP2K7 activates MAP3K7 and MAPK8/MAPK10/MAPK9 by phosphorylation.
* MAPK8/MAPK10/MAPK9 activates FOS/JUN by phosphorylation.
* ICOS activates CD40LG and PIK3CD group.
* CD28 activates GRB2 and PIK3CD group.

[Genes]
* PIK3CD (123599786): phosphatidylinositol-4,5-bisphosphate 3-kinase catalytic subunit alpha/beta/delta [K00922; EC 2.7.1.153]
* PIK3CA (123611221): phosphatidylinositol-4,5-bisphosphate 3-kinase catalytic subunit alpha/beta/delta [K00922; EC 2.7.1.153]
* PIK3CB (123611503): phosphatidylinositol-4,5-bisphosphate 3-kinase catalytic subunit alpha/beta/delta [K00922; EC 2.7.1.153]
* PLCG1 (123580203): phosphatidylinositol phospholipase C, gamma-1 [K01116; EC 3.1.4.11]
* CDK4 (123591923): cyclin-dependent kinase 4 [K02089; EC 2.7.11.22]
* NFKB1 (123594761): nuclear factor NF-kappa-B p105 subunit [K02580]
* NFKBIB (123578984): NF-kappa-B inhibitor beta [K02581]
* 123597809: phosphoinositide-3-kinase regulatory subunit alpha/beta/delta [K02649]
* PIK3R1 (123606583): phosphoinositide-3-kinase regulatory subunit alpha/beta/delta [K02649]
* PIK3R2 (123607407): phosphoinositide-3-kinase regulatory subunit alpha/beta/delta [K02649]
* HRAS (123602147): GTPase HRas [K02833]
* GSK3B (123610928): glycogen synthase kinase 3 beta [K03083; EC 2.7.11.26]
* SOS1 (123581212): son of sevenless [K03099]
* SOS2 (123583804): son of sevenless [K03099]
* TNF (123609595): tumor necrosis factor superfamily, member 2 [K03156]
* CD40LG (123594961): (RefSeq) CD40 ligand [K03161]
* PPP2R1A (123577995): serine/threonine-protein phosphatase 2A regulatory subunit A [K03456]
* PPP2R1B (123600642): serine/threonine-protein phosphatase 2A regulatory subunit A [K03456]
* PPP3CB (123577392): serine/threonine-protein phosphatase 2B catalytic subunit [K04348; EC 3.1.3.16]
* PPP3CC (123587585): serine/threonine-protein phosphatase 2B catalytic subunit [K04348; EC 3.1.3.16]
* PPP3CA (123594809): serine/threonine-protein phosphatase 2B catalytic subunit [K04348; EC 3.1.3.16]
* RASGRP1 (123583195): RAS guanyl-releasing protein 1 [K04350]
* PPP2R2D (123577236): serine/threonine-protein phosphatase 2A regulatory subunit B [K04354]
* PPP2R2A (123587033): serine/threonine-protein phosphatase 2A regulatory subunit B [K04354]
* PPP2R2C (123596203): serine/threonine-protein phosphatase 2A regulatory subunit B [K04354]
* PPP2R2B (123605637): serine/threonine-protein phosphatase 2A regulatory subunit B [K04354]
* GRB2 (123604564): growth factor receptor-bound protein 2 [K04364]
* RAF1 (123605995): RAF proto-oncogene serine/threonine-protein kinase [K04366; EC 2.7.11.1]
* MAP2K1 (123582852): mitogen-activated protein kinase kinase 1 [K04368; EC 2.7.12.2]
* MAP2K2 (123605114): mitogen-activated protein kinase kinase 2 [K04369; EC 2.7.12.2]
* MAPK1 (123587689): mitogen-activated protein kinase 1/3 [K04371; EC 2.7.11.24]
* MAPK3 (123589819): mitogen-activated protein kinase 1/3 [K04371; EC 2.7.11.24]
* FOS (123584094): proto-oncogene protein c-fos [K04379]
* PPP2CB (123586726): serine/threonine-protein phosphatase 2A catalytic subunit [K04382; EC 3.1.3.16]
* PPP2CA (123603783): serine/threonine-protein phosphatase 2A catalytic subunit [K04382; EC 3.1.3.16]
* 123588740: cell division control protein 42 [K04393]
* CDC42 (123597344): cell division control protein 42 [K04393]
* PAK1 (123601117): p21-activated kinase 1 [K04409; EC 2.7.11.1]
* PAK2 (123611029): p21-activated kinase 2 [K04410; EC 2.7.11.1]
* MAP3K8 (123590221): mitogen-activated protein kinase kinase kinase 8 [K04415; EC 2.7.11.25]
* MAP3K7 (123608738): mitogen-activated protein kinase kinase kinase 7 [K04427; EC 2.7.11.25]
* MAP2K7 (123607320): mitogen-activated protein kinase kinase 7 [K04431; EC 2.7.12.2]
* MAPK8 (123576734): mitogen-activated protein kinase 8/9/10 (c-Jun N-terminal kinase) [K04440; EC 2.7.11.24]
* MAPK10 (123595735): mitogen-activated protein kinase 8/9/10 (c-Jun N-terminal kinase) [K04440; EC 2.7.11.24]
* MAPK9 (123601382): mitogen-activated protein kinase 8/9/10 (c-Jun N-terminal kinase) [K04440; EC 2.7.11.24]
* MAPK12 (123590106): p38 MAP kinase [K04441; EC 2.7.11.24]
* MAPK11 (123590107): p38 MAP kinase [K04441; EC 2.7.11.24]
* MAPK14 (123609628): p38 MAP kinase [K04441; EC 2.7.11.24]
* MAPK13 (123609632): p38 MAP kinase [K04441; EC 2.7.11.24]
* NFATC1 (123587919): nuclear factor of activated T-cells, cytoplasmic 1 [K04446]
* JUN (123597974): transcription factor AP-1 [K04448]
* AKT2 (123578945): RAC serine/threonine-protein kinase [K04456; EC 2.7.11.1]
* AKT1 (123584351): RAC serine/threonine-protein kinase [K04456; EC 2.7.11.1]
* AKT3 (123585219): RAC serine/threonine-protein kinase [K04456; EC 2.7.11.1]
* MAP3K14 (123603855): mitogen-activated protein kinase kinase kinase 14 [K04466; EC 2.7.11.25]
* CHUK (123576947): inhibitor of nuclear factor kappa-B kinase subunit alpha [K04467; EC 2.7.11.10]
* RHOA (123607487): Ras homolog gene family, member A [K04513]
* IFNG (123590315): interferon gamma [K04687]
* NFKBIA (123583563): NF-kappa-B inhibitor alpha [K04734]
* RELA (123602296): transcription factor p65 [K04735]
* CSF2 (123600612): granulocyte-macrophage colony-stimulating factor [K05427]
* IL5 (123603474): interleukin 5 [K05428]
* IL2 (123592954): interleukin 2 [K05429]
* IL4 (123600835): interleukin 4 [K05430]
* IL10 (123586991): interleukin 10 [K05443]
* PTPN6 (123591695): tyrosine-protein phosphatase non-receptor type 6 [K05697; EC 3.1.3.48]
* FYN (123608871): tyrosine-protein kinase Fyn [K05703; EC 2.7.10.2]
* VAV2 (123593533): guanine nucleotide exchange factor VAV [K05730]
* VAV3 (123598355): guanine nucleotide exchange factor VAV [K05730]
* VAV1 (123605214): guanine nucleotide exchange factor VAV [K05730]
* PAK3 (123595120): p21-activated kinase 3 [K05733; EC 2.7.11.1]
* 123583176: p21-activated kinase 6 [K05735; EC 2.7.11.1]
* PAK5 (123580497): p21-activated kinase 5 [K05736; EC 2.7.11.1]
* LCK (123597531): lymphocyte cell-specific protein tyrosine kinase [K05856; EC 2.7.10.2]
* PPP3R1 (123580885): serine/threonine-protein phosphatase 2B regulatory subunit [K06268]
* PPP3R2 (123593663): serine/threonine-protein phosphatase 2B regulatory subunit [K06268]
* PDPK1 (123589772): 3-phosphoinositide dependent protein kinase-1 [K06276; EC 2.7.11.1]
* CD3D (123600744): (RefSeq) T-cell surface glycoprotein CD3 delta chain isoform X1 [K06450]
* CD3E (123600742): (RefSeq) T-cell surface glycoprotein CD3 epsilon chain [K06451]
* CD3G (123600743): (RefSeq) T-cell surface glycoprotein CD3 gamma chain [K06452]
* CD247 (123585183): (RefSeq) T-cell surface glycoprotein CD3 zeta chain [K06453]
* CD4 (123590176): (RefSeq) T-cell surface glycoprotein CD4 isoform X1 [K06454]
* CD8A (123581082): (RefSeq) T-cell surface glycoprotein CD8 alpha chain isoform X1 [K06458]
* CD8B (123581084): (RefSeq) T-cell surface glycoprotein CD8 beta chain [K06459]
* CD28 (123599345): (RefSeq) T-cell-specific surface glycoprotein CD28 [K06470]
* PTPRC (123586968): (RefSeq) receptor-type tyrosine-protein phosphatase C isoform X1 [K06478; EC 3.1.3.48]
* CTLA4 (123599347): (RefSeq) cytotoxic T-lymphocyte protein 4 isoform X1 [K06538]
* ICOS (123599348): (RefSeq) inducible T-cell costimulator [K06713]
* PDCD1 (123599750): (RefSeq) programmed cell death protein 1 isoform X1 [K06744]
* IKBKB (123588320): inhibitor of nuclear factor kappa-B kinase subunit beta [K07209; EC 2.7.11.10]
* IKBKG (123594797): inhibitor of nuclear factor kappa-B kinase subunit gamma [K07210]
* PTPN11 (123588275): tyrosine-protein phosphatase non-receptor type 11 [K07293; EC 3.1.3.48]
* 123596990: tyrosine-protein phosphatase non-receptor type 11 [K07293; EC 3.1.3.48]
* 123580685: tyrosine-protein kinase ZAP-70 [K07360; EC 2.7.10.2]
* LCP2 (123610830): lymphocyte cytosolic protein 2 [K07361]
* LAT (123589763): linker for activation of T cells family member 1 [K07362]
* ITK (123611580): IL2-inducible T-cell kinase [K07363; EC 2.7.10.2]
* TEC (123596018): tyrosine-protein kinase Tec [K07364; EC 2.7.10.2]
* NCK1 (123611519): NCK adaptor protein 1 [K07365]
* GRAP2 (123591509): GRB2-related adaptor protein 2 [K07366]
* CARD11 (123588712): caspase recruitment domain-containing protein 11 [K07367]
* BCL10 (123598156): B-cell CLL/lymphoma 10 [K07368]
* MALT1 (123588072): mucosa-associated lymphoid tissue lymphoma translocation protein 1 [K07369; EC 3.4.22.-]
* KRAS (123591324): GTPase KRas [K07827]
* NRAS (123598503): GTPase NRas [K07828]
* PPP2R3C (123583556): serine/threonine-protein phosphatase 2A regulatory subunit B'' [K11583]
* 123594899: serine/threonine-protein phosphatase 2A regulatory subunit B'' [K11583]
* PPP2R3A (123611525): serine/threonine-protein phosphatase 2A regulatory subunit B'' [K11583]
* PPP2R5E (123583968): serine/threonine-protein phosphatase 2A regulatory subunit B' [K11584]
* PPP2R5C (123584334): serine/threonine-protein phosphatase 2A regulatory subunit B' [K11584]
* PPP2R5A (123584856): serine/threonine-protein phosphatase 2A regulatory subunit B' [K11584]
* PPP2R5B (123601916): serine/threonine-protein phosphatase 2A regulatory subunit B' [K11584]
* PPP2R5D (123608395): serine/threonine-protein phosphatase 2A regulatory subunit B' [K11584]
* DLG1 (123611039): disks large protein 1 [K12076]
* NFATC2 (123580006): nuclear factor of activated T-cells, cytoplasmic 2 [K17332]
* NFATC3 (123579341): nuclear factor of activated T-cells, cytoplasmic 3 [K17333]
* PRKCQ (123589910): novel protein kinase C theta type [K18052; EC 2.7.11.13]
* CBLB (123610824): E3 ubiquitin-protein ligase CBL-B [K22517; EC 2.3.2.27]
